L-lysine degradation via saccharopine pathway in Citrifermentans bremense

Class: Amino-acid degradation. Proteins placed by automatic annotation (unreviewed entries).

Sub-pathway: glutaryl-CoA from L-lysine
Step 6 of 6: dihydrolipoyllysine-residue succinyltransferase (EC 2.3.1.61). Genes: GEOBRER4_n0736 (A0A6S6M2S3)
  N(6)-[(R)-dihydrolipoyl]-L-lysyl-[protein] + succinyl-CoA = N(6)-[(R)-S(8)-succinyldihydrolipoyl]-L-lysyl-[protein] + CoA [RHEA:15213]
